# DNA damage response > interstrand crosslink (ICL) repair

Organism: Daucus carota
Source: MapMan bin assignment (PLAZA 5.0)

DNA damage response > interstrand crosslink (ICL) repair > repair factor (SNM) (1):
DCAR_016625

DNA damage response > interstrand crosslink (ICL) repair > dsDNA helicase (FANCJ) (1):
- DCAR_022967

Identifier: 14.8
Parent bin: DNA damage response
Child terms with annotated genes: DNA damage response > interstrand crosslink (ICL) repair > repair factor (SNM) (1); DNA damage response > interstrand crosslink (ICL) repair > dsDNA helicase (FANCJ) (1)
